Coenzyme F420 biosynthesis in Nocardioides pocheonensis

Class: Cofactor biosynthesis. Proteins placed by automatic annotation (unreviewed entries).

Member: phosphoenolpyruvate guanylyltransferase (EC 2.7.7.105). Genes: cofC (EFL26_06365, A0A3N0GUN1)
  phosphoenolpyruvate + GTP + H(+) = enolpyruvoyl-2-diphospho-5'-guanosine + diphosphate [RHEA:30519]
